Tetrahydrofolate interconversion in Aspergillus fischeri NRRL 181

Class: One-carbon metabolism. Proteins placed by automatic annotation (unreviewed entries).

Member: glycine hydroxymethyltransferase (EC 2.1.2.1). Genes: NFIA_067820 (A1D7C1), NFIA_083520 (A1DG93)
  (6R)-5,10-methylene-5,6,7,8-tetrahydrofolate + glycine + H2O = (6S)-5,6,7,8-tetrahydrofolate + L-serine [RHEA:15481]
Other members. Genes: NFIA_038640 (A1CZX0), NFIA_068470 (A1D7I4), NFIA_086570 (A1DH45)
